Glutamate metabolism in Aeromicrobium marinum DSM 15272
Subsystem of EMBL GEMs Aeromicrobium marinum DSM 15272, a genome-scale metabolic model of Aeromicrobium marinum DSM 15272. It holds 4 reactions and 4 genes.
The model file names no subsystems; reactions are grouped by the subsystem or pathway that their identifiers have in BiGG, VMH, KEGG or MetaCyc, so a group may be only a fragment of its pathway.

reaction | equation | compartment | EC | gene rule | PMID
GLNS: Glutamine synthetase | ATP + L-Glutamate + Ammonium → ADP + L-Glutamine + H+ + Phosphate | cytosol | 6.3.1.2 | - | -
GLUN: Glutaminase | L-Glutamine + H2O → L-Glutamate + Ammonium | cytosol | 6.3.5.5 | WP_040320340.1 | -
GLUDy: Glutamate dehydrogenase (NADP) | L-Glutamate + H2O + NADP+ ⇌ 2-Oxoglutarate + H+ + NADPH + Ammonium | cytosol | 1.4.1.4 | WP_007078168.1 | -
GLUSy: Glutamate synthase (NADPH) | 2-Oxoglutarate + L-Glutamine + H+ + NADPH → 2 L-Glutamate + NADP+ | cytosol | 1.4.1.13 | WP_007077545.1 and WP_007077546.1 | -

Genes: WP_007078168.1, WP_040320340.1, WP_007077545.1, WP_007077546.1